CDP-diacylglycerol biosynthesis in Sulfitobacter guttiformis

Class: Phospholipid metabolism. Proteins placed by automatic annotation (unreviewed entries).

Sub-pathway: CDP-diacylglycerol from sn-glycerol 3-phosphate
Step 1 of 3: glycerol-3-phosphate 1-O-acyltransferase (EC 2.3.1.15). Genes: C8N30_2462 (A0A420DUG9)
  sn-glycerol 3-phosphate + an acyl-CoA = a 1-acyl-sn-glycero-3-phosphate + CoA [RHEA:15325]
Step 3 of 3: phosphatidate cytidylyltransferase (EC 2.7.7.41). Genes: C8N30_3065 (A0A420DIC3)
  a 1,2-diacyl-sn-glycero-3-phosphate + CTP + H(+) = a CDP-1,2-diacyl-sn-glycerol + diphosphate [RHEA:16229]
